Streptomycin biosynthesis in Bacteroides ndongoniae (metagenomic species pangenome msp_0217)
Subsystem of Gut microbiome atlas model msp_0217, a genome-scale metabolic model of Bacteroides ndongoniae (metagenomic species pangenome msp_0217). It holds 7 reactions.
The model file names no subsystems; reactions are grouped by the subsystem or pathway that their identifiers have in BiGG, VMH, KEGG or MetaCyc, so a group may be only a fragment of its pathway.

1. ATP:D-glucose 6-phosphotransferase, EC 2.7.1.1, 2.7.1.2
   ATP + D-Glucose → ADP + D-glucose-6-phosphate  (cytosol)

2. myo-Inositol:NAD+ 2-oxidoreductase, EC 1.1.1.18
   NADH + H+ + 2-Inosose → NAD + L-Inositol  (cytosol)

3. 1D-myo-Inositol 3-phosphate phosphahydrolase, EC 3.1.3.25
   H2O + Inositol 3-phosphate → Phosphate + H+ + L-Inositol  (cytosol)

4. dTTP:alpha-D-glucose-1-phosphate thymidylyltransferase, EC 2.7.7.24, 2.7.7.33
   Glucose-1-phosphate + TTP ⇌ PPi + dTDPglucose  (cytosol)

5. dTDPglucose 4,6-hydro-lyase, EC 4.2.1.46
   dTDPglucose → H2O + dTDP-4-oxo-6-deoxy-D-glucose  (cytosol)

6. dTDP-4-dehydro-6-deoxy-D-glucose 3,5-epimerase, EC 5.1.3.13
   dTDP-4-oxo-6-deoxy-D-glucose ⇌ dTDP-4-oxo-L-rhamnose  (cytosol)

7. dTDP-6-deoxy-L-mannose:NADP+ 4-oxidoreductase, EC 1.1.1.133
   NADPH + H+ + dTDP-4-oxo-L-rhamnose → NADP + dTDP-rhamnose  (cytosol)